Regulon: LOC103855983 targets
Species: Brassica rapa
Database: PlantRegMap
Product: transcription factor MYB46
Method: promoter motif matches that lie in conserved elements or pass the FunTFBS conservation filter

Targets with a functional binding site (FunTFBS) (20):
LOC103846880, LOC103868667, LOC103871089, LOC103870360, LOC103847749, LOC103844285, LOC103869052, LOC103846434, LOC103852783, LOC103872429, LOC103837797, LOC103837814, LOC103866710, LOC103858523, LOC103862811, LOC103847437, LOC103868408, LOC103839910, LOC103847436, LOC103828500

Targets with a motif in a conserved element (128):
LOC103873061 LOC103870350 LOC103836548 LOC103862860 LOC103857911 LOC103851798 TRNAP-AGG LOC103849983 LOC103841995 LOC103859855 LOC103829622 LOC103833912 TRNAL-AAG LOC103833144 LOC103834493 LOC103872897 LOC103866431 LOC103866617 LOC103862682 LOC103837528 LOC103844312 LOC103869329 LOC103847439 LOC103865462 LOC103866826
LOC103846334 LOC103842819 LOC103831287 LOC103857439 LOC103846573 LOC103857931 LOC103843412 LOC103851891 LOC103873830 LOC103863259 LOC103837671 LOC103834946 LOC103840803 LOC103854788 LOC103840983 LOC103856572 LOC103865226 LOC103836156 LOC103866291 LOC103874187 LOC103852296 LOC103858801 LOC103832124 LOC103852203 LOC103872430
LOC103838482 LOC103841746 LOC103857795 LOC103848932 LOC103871076 LOC103856152 LOC103845262 LOC103851644 LOC103859149 LOC103871109 LOC103838606 LOC103874266 LOC103841041 LOC103847770 LOC103845307 LOC103875074 LOC103846992 LOC103832977 LOC103842889 LOC103858929 LOC103874192 LOC103855183 LOC103842452 LOC103845534 LOC103866536
LOC103831009 LOC103846021 LOC103845117 LOC103859148 LOC103872434 LOC103851133 LOC103837746 LOC103866772 LOC103867544 LOC103865020 LOC103846991 LOC103859408 LOC103869219 LOC103867343 TRNAG-GCC LOC103873018 LOC103832622 LOC103846575 LOC103864054 LOC103874250 LOC103869908 LOC103872979 LOC103857935 LOC103863419 LOC103837672
TRNAM-CAU LOC103842066 LOC103836475 LOC103846854 LOC103872335 LOC103833775 LOC103837527 LOC103842642 LOC103869561 LOC103835978 LOC103838089 LOC103863377 LOC103841056 LOC103860927 LOC103857141 LOC103869223 LOC103832178 LOC103837842 LOC103830368 LOC103855475 LOC103850389 LOC103856117 LOC103840249 LOC103833584 LOC103837233
LOC103862563 LOC103866827 LOC103831286
